Organism: Spiroplasma chrysopicola DF-1. Proteins placed by automatic annotation (unreviewed entries).

Sub-pathway: (S)-dihydroorotate from bicarbonate
Step 2 of 3: aspartate carbamoyltransferase (EC 2.1.3.2). Genes: pyrB (SCHRY_v1c02450, R4UFB7)
  carbamoyl phosphate + L-aspartate = N-carbamoyl-L-aspartate + phosphate + H(+) [RHEA:20013]

Sub-pathway: UMP from orotate
Step 1 of 2: orotate phosphoribosyltransferase (EC 2.4.2.10). Genes: pyrE (SCHRY_v1c02500, R4UFC0)
  orotidine 5'-phosphate + diphosphate = orotate + 5-phospho-alpha-D-ribose 1-diphosphate [RHEA:10380]
Step 2 of 2: orotidine-5'-phosphate decarboxylase (EC 4.1.1.23). Genes: pyrF (SCHRY_v1c02490, R4UAA3)
  orotidine 5'-phosphate + H(+) = UMP + CO2 [RHEA:11596]

Not placed at a step:
Member. Genes: pyrD (SCHRY_v1c02480, R4U2W9)
  (S)-dihydroorotate + A = orotate + AH2 [RHEA:18073]

Pathway: UMP biosynthesis via de novo pathway (pyrimidine metabolism) in Spiroplasma chrysopicola DF-1.
